Pyruvate fermentation to lactate in Drosophila yakuba

Class: Fermentation. Proteins placed by automatic annotation (unreviewed entries).

Sub-pathway: (S)-lactate from pyruvate
Step 1 of 1: L-lactate dehydrogenase (EC 1.1.1.27). Genes: Dyak\GE20486 (Dyak_GE20486, B4PJN3)
  (S)-lactate + NAD(+) = pyruvate + NADH + H(+) [RHEA:23444]
